Clusters of the STRING functional association network
Organism: Parageobacillus thermoglucosidasius
Each line gives the genes, then the name.

ALF08623.1, yusE, ALF08625.1, ALF09640.1, bdbC, ALF09643.1 -> Mixed, incl. Ribonuclease M5 activity, and Protein-disulfide reductase activity
secG, secA-2, secA, secE, tatAy, tatC, prsA, tatA, tatC-2, tatA-2, secD, yajC -> Translocation
secG, secA-2, secA, secE, prsA, secD, yajC -> Protein-transporting ATPase activity, and Trigger factor, C-terminal
yuzB, yuzD, ALF09167.1, ALF09169.1, ywhD, pcrB, ALF09574.1, AOT13_05945, ALF12030.1, ylbF, fapR, ALF10235.1, ypjA, ALF11356.1, ALF11837.1, ALF11838.1, ALF11839.1, ALF11842.1, ALF11843.1, yjjX, ALF11846.1 -> Mostly uncharacterized, incl. YheA/YmcA-like domain superfamily, and Lipid biosynthesis
yuzB, yuzD, ALF09167.1, ALF09169.1, ywhD, pcrB, ALF09574.1, AOT13_05945, ALF12030.1, ylbF, fapR, ALF10235.1, ypjA, ALF11356.1 -> Mixed, incl. YheA/YmcA-like domain superfamily, and Peptidase family M50
pcrB, ALF09574.1, ALF12030.1, ylbF, fapR, ALF10235.1, ypjA, ALF11356.1 -> Mixed, incl. YheA/YmcA-like domain superfamily, and Polyprenyltransferase activity
ALF11837.1, ALF11838.1, ALF11839.1, ALF11842.1, ALF11843.1, yjjX, ALF11846.1 -> Mixed, incl. Peptidase M42, domain 2, and Phenylalanly tRNA synthetase, tRNA-binding-domain
ALF09869.1, ALF09870.1, ALF09871.1, ALF10508.1, ALF11853.1, ALF11854.1 -> Mixed, incl. Regulation of signaling, and UDP-N-acetylglucosamine metabolic process
ALF08600.1, ALF08601.1, ALF09165.1, ywgA, rpoE, ALF09345.1, ALF09346.1, ALF09511.1, yheA, ALF09714.1, ALF09718.1, ALF09721.1, ALF09722.1, ALF09723.1, ALF09724.1, spxA, ALF09841.1, ALF09843.1, yjbH, ALF09845.1, ALF09846.1, ALF09847.1, ALF09848.1, ykyB, ALF09990.1, ALF09999.1, def, ALF10018.1, ALF10039.1, ALF10047.1, ALF10052.1, yneF, ALF10709.1, ALF10710.1, yozE, gpsB, recU, ypmB, ALF11301.1, ALF11302.1, ALF11303.1, ribT, ALF11609.1, ALF11640.1, ALF11801.1, ALF11802.1, pepQ, ALF11813.1, ezrA, ALF11847.1, ALF11850.1, ALF11858.1 -> Mostly uncharacterized, incl. Establishment of competence for transformation, and RNA polymerase complex
ALF08600.1, ALF08601.1, ALF09165.1, ywgA, rpoE, ALF09345.1, ALF09346.1, yheA, ALF09714.1, ALF09718.1, ALF09721.1, ALF09722.1, ALF09723.1, ALF09724.1, spxA, ALF09841.1, ykyB, ALF09990.1, ALF09999.1, def, ALF10018.1, ALF10039.1, ALF10047.1, ALF10052.1, yneF, ALF10709.1, ALF10710.1, yozE, gpsB, recU, ypmB, ALF11301.1, ALF11302.1, ALF11303.1, ribT, ALF11609.1, ALF11640.1, ALF11801.1, ALF11802.1, pepQ, ALF11813.1, ezrA, ALF11847.1, ALF11850.1, ALF11858.1 -> Mostly uncharacterized, incl. Establishment of competence for transformation, and RNA polymerase complex
ALF09165.1, ywgA, rpoE, ALF09345.1, ALF09346.1, yheA, ALF09714.1, ALF09718.1, spxA, ALF09841.1, ykyB, ALF09990.1, ALF09999.1, def, ALF10018.1, ALF10047.1, ALF10052.1, yneF, ALF10709.1, ALF10710.1, yozE, gpsB, recU, ypmB, ALF11301.1, ALF11302.1, ALF11303.1, ribT, ALF11609.1, ALF11640.1, ALF11813.1, ezrA, ALF11847.1, ALF11850.1, ALF11858.1 -> Mostly uncharacterized, incl. Establishment of competence for transformation, and RNA polymerase complex
ALF09165.1, ywgA, rpoE, yheA, ALF09718.1, spxA, ALF09841.1, ALF09999.1, def, ALF10047.1, ALF10052.1, yneF, gpsB, recU, ALF11813.1, ezrA, ALF11850.1, ALF11858.1 -> Mostly uncharacterized, incl. RNA polymerase complex, and DivIVA family
rpoE, spxA, ALF09841.1, ALF09999.1, def, ALF10047.1, yneF, gpsB, recU, ALF11813.1, ezrA, ALF11858.1 -> Mixed, incl. RNA polymerase complex, and DivIVA family
def, ALF10047.1, yneF, gpsB, recU, ezrA -> Mixed, incl. DivIVA family, and Peptide deformylase
ALF09990.1, ALF10018.1, ALF10709.1, ALF10710.1, yozE, ypmB, ALF11301.1, ALF11302.1, ALF11303.1, ribT, ALF11609.1, ALF11847.1 -> Mostly uncharacterized, incl. Tetratricopeptide repeat, and SGNH hydrolase superfamily
ALF09990.1, ALF10018.1, ribT, ALF11609.1, ALF11847.1 -> Mixed, incl. Acetyltransferase (GNAT) family, and CBS domain
tatAy, tatC, tatA, tatC-2, tatA-2 -> TAT protein transport complex
ALF08600.1, ALF08601.1, ALF09721.1, ALF09722.1, ALF09723.1, ALF09724.1, ALF10039.1 -> Mixed, incl. Antibiotic biosynthesis monooxygenase, and Sporulation lipoprotein YhcN/YlaJ-like
ALF09843.1, yjbH, ALF09845.1, ALF09847.1, ALF09848.1 -> Mixed, incl. Gas transport, and Thioredoxin-like superfamily
ytaF, ALF12102.1, nth, dnaD, dnaI, ALF11775.1, nrdR, ALF11777.1, ALF11779.1, coaE, mutM, ALF11788.1, ALF11789.1 -> Mixed, incl. DNA replication, synthesis of RNA primer, and DNA-(apurinic or apyrimidinic site) endonuclease activity
ytaF, dnaI, ALF11775.1, nrdR, ALF11777.1, ALF11779.1, coaE, mutM -> Mixed, incl. DNA replication, synthesis of RNA primer, and Zinc-finger
ALF11975.1, dacA, ALF08938.1, sigW, ALF09095.1, yyzM, ALF09097.1, ALF11982.1, gdpP, tmcAL, AOT13_14695, dacB, ALF11747.1, mutS2, ALF11748.1, cvpA, zapA, rnhC -> Mostly uncharacterized, incl. Cyclase activity, and Ribonuclease HII
ALF11975.1, dacA, ALF08938.1, sigW, AOT13_14695, dacB, ALF11747.1, mutS2, ALF11748.1, cvpA, zapA, rnhC -> Mixed, incl. Cyclase activity, and Ribonuclease HII
ALF11747.1, mutS2, ALF11748.1, cvpA, zapA, rnhC -> Mixed, incl. Ribonuclease HII, and DNA mismatch repair MutS family
ALF11975.1, dacA, ALF08938.1, sigW, AOT13_14695, dacB -> Mixed, incl. Cyclase activity, and Positive regulation of molecular function
ALF09095.1, yyzM, ALF09097.1, ALF11982.1, gdpP, tmcAL -> Mixed, incl. LSM domain superfamily, and DDH domain
clpP, hslO, groS, groEL, clpB, mecA, ALF09951.1, ALF10207.1, cspD, mtaB, ALF11574.1, prmA, dnaJ, dnaK, grpE, hrcA, ALF12117.1, lepA, engB, lon1, clpX -> Mixed, incl. Chaperone, and Clp protease proteolytic subunit /Translocation-enhancing protein TepA
ALF08740.1, fliS, ALF08742.1, ALF08743.1, ALF08744.1, ALF08757.1, csrA, fliW, ALF08760.1, ALF08761.1, flgK, ALF08763.1, ALF08764.1, ALF08765.1, flhO, ALF09247.1, ALF10147.1, flgC, fliE, ALF10150.1, fliG, ALF12039.1, fliI, fliJ, ALF10154.1, ALF10155.1, ALF10156.1, flgG, ALF10158.1, fliL, fliM, ALF10161.1, ALF10163.1, fliP, fliQ, ALF10166.1, flhB, flhA, ALF10169.1, ALF10170.1, sigD, ALF10178.1, ALF11596.1, ALF11597.1 -> Cilium
fliS, ALF08744.1, ALF08757.1, ALF08761.1, flgK, ALF08764.1, flhO, ALF09247.1, ALF10147.1, flgC, fliE, ALF10150.1, fliG, ALF12039.1, fliI, fliJ, ALF10154.1, ALF10155.1, ALF10156.1, flgG, ALF10158.1, fliL, fliM, ALF10161.1, ALF10163.1, fliP, fliQ, ALF10166.1, flhB, flhA, ALF10169.1, ALF10170.1, sigD, ALF10178.1, ALF11596.1, ALF11597.1 -> Cilium
fliS, ALF08744.1, ALF08757.1, ALF08761.1, flgK, flhO, ALF09247.1, ALF10147.1, flgC, fliE, ALF10150.1, fliG, ALF12039.1, fliI, fliJ, ALF10154.1, ALF10155.1, ALF10156.1, flgG, fliL, fliM, ALF10161.1, ALF10163.1, fliP, fliQ, ALF10166.1, flhB, flhA, ALF11596.1, ALF11597.1 -> Flagellar assembly
fliS, ALF08761.1, flgK, flhO, ALF09247.1, ALF10147.1, flgC, fliE, ALF10150.1, fliG, ALF12039.1, fliI, ALF10156.1, flgG, fliM, ALF10161.1, fliP, fliQ, ALF10166.1, flhB, flhA -> Flagellar assembly
ALF10147.1, flgC, fliE, ALF10150.1, fliG, ALF12039.1, fliI, ALF10156.1, flgG, fliM, ALF10161.1, fliP, fliQ, ALF10166.1, flhB, flhA -> Bacterial-type flagellum basal body, and Bacterial flagellum protein export
ALF10147.1, flgC, fliE, ALF10150.1, fliG, ALF12039.1, fliI, ALF10156.1, flgG, fliM, ALF10161.1 -> Cytoskeletal motor activity, and Bacterial-type flagellum basal body, rod
clpP, hslO, groS, groEL, clpB, ALF10207.1, cspD, dnaJ, dnaK, grpE, hrcA, clpX -> Protein folding, and Clp protease proteolytic subunit /Translocation-enhancing protein TepA
ALF10147.1, flgC, fliE, ALF10150.1, fliG, ALF10161.1 -> Cytoskeletal motor activity, and Bacterial-type flagellum basal body, rod
fliP, fliQ, ALF10166.1, flhB, flhA -> Bacterial flagellum protein export, and Bacterial-type flagellum assembly
groS, groEL, dnaJ, dnaK, grpE, hrcA -> Protein folding
fliJ, ALF10154.1, ALF10155.1, fliL, ALF10163.1 -> Bacterial-type flagellum organization
csrA, fliW, ALF08760.1, ALF08763.1, ALF08765.1 -> mRNA 5-UTR binding, and Bacterial-type flagellum organization
ALF09208.1, ALF12000.1, ALF09555.1, cheY_4, ALF09893.1, ALF09953.1, ALF09970.1, cheV, ALF10162.1, cheB, ALF10172.1, ALF10173.1, cheC, cheD, ALF10260.1, cheY_1, ALF12096.1, ALF11315.1, ALF11436.1, ALF11534.1, ALF11905.1, ALF12132.1 -> Bacterial chemotaxis
